A KEGG organism pathway
Organism: Flavobacterium anhuiense (Prokaryotes > Bacteria > Bacteroidota > Flavobacterium)
Projected from a reference pathway through KEGG orthologs, so not all of it need apply to this organism.

Reactions
1-Acyl-sn-glycerol 3-phosphate => Phosphatidate. Phosphatidate + CoA <=> 1-Acyl-sn-glycerol 3-phosphate + Acyl-CoA (R02241, EC 2.3.1.51). Catalysed by 1-acyl-sn-glycerol-3-phosphate acyltransferase: plsC (BB050_01617), BB050_01639.
1,2-Diacyl-sn-glycerol => Phosphatidate. ATP + 1,2-Diacyl-sn-glycerol <=> ADP + Phosphatidate (R02240, EC 2.7.1.107). Catalysed by diacylglycerol kinase (ATP): dgkA (BB050_00530).
Digalactosyl-diacylglycerol => 1,2-Diacyl-3-beta-D-galactosyl-sn-glycerol. Digalactosyl-diacylglycerol + H2O <=> 1,2-Diacyl-3-beta-D-galactosyl-sn-glycerol + D-Galactose (R04470, EC 3.2.1.22). Catalysed by alpha-galactosidase: agaA_1 (BB050_02616), BB050_03399, BB050_03400, rafA_1 (BB050_03402), rafA_2 (BB050_03529).
D-Glyceraldehyde <=> D-Glycerate. D-Glyceraldehyde + NAD+ + H2O <=> D-Glycerate + NADH + H+ (R01752, EC 1.2.1.3). Catalysed by aldehyde dehydrogenase (NAD+): ald_1 (BB050_00986), alkH (BB050_02875).
Glycerol <=> D-Glyceraldehyde. Glycerol + NADP+ <=> D-Glyceraldehyde + NADPH + H+ (R01041, EC 1.1.1.2). Catalysed by alcohol dehydrogenase (NADP+): yahK (BB050_04205).

This pathway is Glycerolipid metabolism - Flavobacterium anhuiense.
KEGG pathway fjg00561
Class: Metabolism > Lipid metabolism
